Organism: Paenibacillus cellulosilyticus. Proteins placed by automatic annotation (unreviewed entries).

Member: N-acetylmuramic acid 6-phosphate etherase (EC 4.2.1.126). Genes: murQ (DFQ01_10775, A0A2V2YWK8)
  N-acetyl-D-muramate 6-phosphate + H2O = N-acetyl-D-glucosamine 6-phosphate + (R)-lactate [RHEA:26410]

Pathway: N-acetylmuramate degradation (amino-sugar metabolism) in Paenibacillus cellulosilyticus.
